MapMan bin: Photosynthesis > calvin cycle > glyceraldehyde 3-phosphate dehydrogenase
Species: Cyanidioschyzon merolae
Database: MapMan bin assignment (Mercator4 X4, Ensembl Plants 39)
Identifier: 1.2.3
Parent bin: Photosynthesis > calvin cycle

Genes assigned to this bin (1):
- CYME_CMJ042C (glyceraldehyde-3-phosphate dehydrogenase)
